# DNA damage response > homologous recombination repair (HR) > Smc5-Smc6 complex > NSE1-NSE3-NSE4 subcomplex > Kleisin-like bridging component NSE4

Organism: Solanum lycopersicum
Source: MapMan bin assignment (PLAZA 5.0)

Genes assigned to this bin (4):
LOC101251938, LOC101263499, Solyc01g006460.3, Solyc04g025510.4

Identifier: 14.3.6.2.1
Parent bin: DNA damage response > homologous recombination repair (HR) > Smc5-Smc6 complex > NSE1-NSE3-NSE4 subcomplex
